MapMan bin: Protein modification > lipidation > glycophosphatidylinositol (GPI) anchor addition > GPI pre-assembly > phosphoethanolamine transferase-II (PIG-F)
Species: Beta vulgaris subsp. vulgaris
Database: MapMan bin assignment (MapMan store resource 534)
Identifier: 18.3.4.1.7
Parent bin: Protein modification > lipidation > glycophosphatidylinositol (GPI) anchor addition > GPI pre-assembly

Genes assigned to this bin (2):
- bv4_078980_nawu
- bv2_044450_gatg
